Organism: Arachnia propionica. Proteins placed by automatic annotation (unreviewed entries).

Member: phosphatidylglycerol--prolipoprotein diacylglyceryl transferase (EC 2.5.1.145). Genes: lgt (NCTC12967_00105, A0A3S4XWN5)
  L-cysteinyl-[prolipoprotein] + a 1,2-diacyl-sn-glycero-3-phospho-(1'-sn-glycerol) = an S-1,2-diacyl-sn-glyceryl-L-cysteinyl-[prolipoprotein] + sn-glycerol 1-phosphate + H(+) [RHEA:56712]

Pathway: lipoprotein biosynthesis (diacylglyceryl transfer) (protein modification) in Arachnia propionica.
